# Secondary Metabolites: Leucine Biosynthesis (SMP0451934)

Organism: Bacteroides clarus YIT 12056
Category: Metabolite Pathway / Metabolic
Propagated by homology from SMP0000996

## Summary
Leucine biosynthesis involves a five-step conversion process starting with a 3-methyl-2-oxovaleric acid interacting with acetyl-CoA and a water molecule through a 2-isopropylmalate synthase resulting in Coenzyme A, hydrogen Ion and 2-isopropylmalic acid. The latter compound reacts with isopropylmalate isomerase which dehydrates the compound resulting in a Isopropylmaleate. This compound reacts with water through a isopropylmalate isomerase resulting in 3-isopropylmalate. This compound interacts with a NAD-driven D-malate / 3-isopropylmalate dehydrogenase results in 2-isopropyl-3-oxosuccinate. This compound interacts spontaneously with hydrogen resulting in the release of carbon dioxide and ketoleucine. Ketoleucine interacts in a reversible reaction with L-glutamic acid through a branched-chain amino-acid aminotransferase resulting in Oxoglutaric acid and L-leucine. 2-isopropylmalate synthase and terminal transaminase TyrB can both be suppressed by leucine. 2-keto-isovalerate and tyrosine can both inhibit the TyrB, which lead to absence of IlvE activity. Without IlvE activity, 2-ketoisocaproate could not convert to leucine since branched-chain amino-acid aminotransferase (IlvE) is the only enzyme to facilitate the reaction.

## Reactions among these elements
1. 3-Isopropylmalate + NAD => NADH + Hydrogen Ion + 2-Isopropyl-3-oxosuccinate; catalysed by 3-isopropylmalate dehydrogenase
2. 2-Isopropyl-3-oxosuccinate + Hydrogen Ion => Carbon dioxide + Ketoleucine
3. 3-Methyl-2-oxovaleric acid + Water + Acetyl-CoA => Coenzyme A + Hydrogen Ion + 2-Isopropylmalic acid; catalysed by 2-isopropylmalate synthase

## Proteins
2-isopropylmalate synthase; 3-isopropylmalate dehydratase large subunit; 3-isopropylmalate dehydratase; 3-isopropylmalate dehydrogenase; Aminotransferase

## Genes in the diagram
leuA, leuC, HMPREF9445_01062, HMPREF9445_01064, HMPREF9445_02691, dapL

## Compounds and other labels in the diagram
2-Isopropyl-3-oxosuccinate; 2-Isopropylmalic acid; 3-Isopropylmalate; 3-isopropylmalate dehydratase; 3-isopropylmalate dehydrogenase ; 3-Methyl-2-oxovaleric acid; Acetyl-CoA; Carbon dioxide; Coenzyme A; Hydrogen Ion; Isopropylmaleate; Ketoleucine; L-Glutamic acid; L-Leucine; NAD; NADH; Oxoglutaric acid; Water